Organism: Aquilegia oxysepala
Source: MapMan bin assignment (PLAZA 5.0)

Genes assigned to this bin (2):
- Aqoxy3G02835
- Aqoxy1G03751

MapMan bin: Photosynthesis > photophosphorylation > photosystem II > assembly > thylakoid biogenesis factor (CPSFL1)
Identifier: 1.1.1.3.25
Parent bin: Photosynthesis > photophosphorylation > photosystem II > assembly
